Sphingolipid metabolism in Colletotrichum musicola

Class: Lipid metabolism. Proteins placed by automatic annotation (unreviewed entries).

Member: sphingolipid 4-desaturase (EC 1.14.19.17). Genes: CMUS01_01467 (A0A8H6NWW3)
  an N-acylsphinganine + 2 Fe(II)-[cytochrome b5] + O2 + 2 H(+) = an N-acylsphing-4-enine + 2 Fe(III)-[cytochrome b5] + 2 H2O [RHEA:46544]
Other members. Genes: CMUS01_15707 (A0A8H6IU77), CMUS01_12837 (A0A8H6JI34), CMUS01_04829 (A0A8H6KVN5)
